Organism: Daucus carota
Source: MapMan bin assignment (PLAZA 5.0)

Fatty acid biosynthesis (164):
DCAR_024250, DCAR_025421, DCAR_018049, DCAR_030048, DCAR_023079, DCAR_015460, DCAR_002981, DCAR_027583, DCAR_000763, DCAR_024541, DCAR_014324, DCAR_012110, DCAR_011820, DCAR_030000, DCAR_032493, DCAR_002690, DCAR_019787, DCAR_006478, DCAR_031597, DCAR_006238, DCAR_006519, DCAR_023667, DCAR_005457, DCAR_003906, DCAR_030704,
DCAR_030754, DCAR_008467, DCAR_023707, DCAR_013399, DCAR_019844, DCAR_000426, DCAR_017199, DCAR_017973, DCAR_006043, DCAR_027851, DCAR_013549, DCAR_002026, DCAR_004719, DCAR_017012, DCAR_027616, DCAR_030153, DCAR_020161, DCAR_024070, DCAR_030753, DCAR_025484, DCAR_030568, DCAR_013551, DCAR_013822, DCAR_016189, DCAR_023341,
DCAR_008677, DCAR_013548, DCAR_019387, DCAR_013178, DCAR_005300, DCAR_026428, DCAR_025967, DCAR_026335, DCAR_021850, DCAR_014186, DCAR_022175, DCAR_031872, DCAR_022120, DCAR_027519, DCAR_024986, DCAR_002215, DCAR_005886, DCAR_020640, DCAR_027615, DCAR_028671, DCAR_004735, DCAR_000462, DCAR_006985, DCAR_001963, DCAR_010579,
DCAR_021749, DCAR_017011, DCAR_014314, DCAR_017010, DCAR_029358, DCAR_025023, DCAR_030756, DCAR_003907, DCAR_000960, DCAR_006013, DCAR_018326, DCAR_002144, DCAR_003337, DCAR_023483, DCAR_023819, DCAR_026480, DCAR_010439, DCAR_017200, DCAR_027796, DCAR_026604, DCAR_013990, DCAR_007016, DCAR_016376, DCAR_018734, DCAR_012090,
DCAR_017923, DCAR_011693, DCAR_019845, DCAR_003925, DCAR_031119, DCAR_003420, DCAR_011281, DCAR_002512, DCAR_027655, DCAR_026215, DCAR_027318, DCAR_018228, DCAR_019316, DCAR_030755, DCAR_007887, DCAR_013553, DCAR_028741, DCAR_019736, DCAR_002977, DCAR_001247, DCAR_010645, DCAR_013552, DCAR_027614, DCAR_002217, DCAR_016263,
DCAR_011708, DCAR_005290, DCAR_002610, DCAR_007244, DCAR_020352, DCAR_003929, DCAR_027974, DCAR_002980, DCAR_026665, DCAR_003075, DCAR_024616, DCAR_026981, DCAR_028037, DCAR_030835, DCAR_027112, DCAR_019786, DCAR_020294, DCAR_032249, DCAR_030152, DCAR_018697, DCAR_002438, DCAR_015779, DCAR_030757, DCAR_013547, DCAR_014554,
DCAR_022888, DCAR_015237, DCAR_009414, DCAR_011709, DCAR_029803, DCAR_027317, DCAR_002216, DCAR_020976, DCAR_027259, DCAR_007584, DCAR_004370, DCAR_026006, DCAR_008292, DCAR_027264

Glycerolipid biosynthesis (106):
DCAR_001020, DCAR_001284, DCAR_001444, DCAR_001810, DCAR_002056, DCAR_002880, DCAR_002999, DCAR_003142, DCAR_003232, DCAR_004271, DCAR_004341, DCAR_004677, DCAR_004881, DCAR_004931, DCAR_004965, DCAR_005127, DCAR_005376, DCAR_006142, DCAR_006891, DCAR_007121, DCAR_007447, DCAR_007614, DCAR_007832, DCAR_008221, DCAR_008422,
DCAR_008519, DCAR_008696, DCAR_009039, DCAR_009281, DCAR_009714, DCAR_009796, DCAR_009904, DCAR_009941, DCAR_009944, DCAR_010500, DCAR_010566, DCAR_011721, DCAR_011961, DCAR_012022, DCAR_012326, DCAR_012327, DCAR_012328, DCAR_012329, DCAR_012972, DCAR_013581, DCAR_013658, DCAR_013851, DCAR_013970, DCAR_014081, DCAR_014124,
DCAR_014319, DCAR_014391, DCAR_014427, DCAR_014501, DCAR_014713, DCAR_014738, DCAR_014874, DCAR_015258, DCAR_015319, DCAR_015672, DCAR_015887, DCAR_015924, DCAR_016131, DCAR_017378, DCAR_017416, DCAR_017443, DCAR_018040, DCAR_018720, DCAR_019396, DCAR_019504, DCAR_019512, DCAR_019778, DCAR_019824, DCAR_019965, DCAR_020472,
DCAR_020510, DCAR_020963, DCAR_021315, DCAR_021369, DCAR_021378, DCAR_021484, DCAR_022098, DCAR_022588, DCAR_022700, DCAR_023722, DCAR_023860, DCAR_024029, DCAR_024220, DCAR_025072, DCAR_025511, DCAR_025959, DCAR_026010, DCAR_026377, DCAR_026378, DCAR_026580, DCAR_026697, DCAR_027699, DCAR_027847, DCAR_028126, DCAR_028171,
DCAR_028272, DCAR_028644, DCAR_029220, DCAR_030184, DCAR_031071, DCAR_032125

Galactolipid and sulfolipid biosynthesis (16):
DCAR_000732, DCAR_000802, DCAR_004513, DCAR_006913, DCAR_008597, DCAR_008790, DCAR_009334, DCAR_012770, DCAR_014906, DCAR_020702, DCAR_020863, DCAR_023376, DCAR_024027, DCAR_024814, DCAR_026975, DCAR_028819

Sphingolipid biosynthesis (36):
DCAR_003835, DCAR_004082, DCAR_006496, DCAR_006954, DCAR_007239, DCAR_007831, DCAR_008642, DCAR_009036, DCAR_009315, DCAR_009317, DCAR_010434, DCAR_011795, DCAR_012151, DCAR_013674, DCAR_014629, DCAR_017041, DCAR_019047, DCAR_019982, DCAR_020440, DCAR_020911, DCAR_021415, DCAR_023877, DCAR_024603, DCAR_025231, DCAR_025232,
DCAR_025932, DCAR_026256, DCAR_026691, DCAR_027180, DCAR_027408, DCAR_027549, DCAR_027862, DCAR_028664, DCAR_029057, DCAR_030064, DCAR_031026

Phytosterol biosynthesis (34):
DCAR_000859, DCAR_000927, DCAR_001245, DCAR_001417, DCAR_002565, DCAR_003728, DCAR_004710, DCAR_004887, DCAR_005506, DCAR_005934, DCAR_007426, DCAR_008453, DCAR_014437, DCAR_014536, DCAR_016405, DCAR_016644, DCAR_016868, DCAR_017101, DCAR_017183, DCAR_018506, DCAR_019172, DCAR_021303, DCAR_021614, DCAR_022423, DCAR_022424,
DCAR_022425, DCAR_022749, DCAR_025906, DCAR_027529, DCAR_027823, DCAR_027824, DCAR_027922, DCAR_030405, DCAR_030872

A biosynthesis (6):
DCAR_012723, DCAR_015029, DCAR_011988, DCAR_004187, DCAR_007330, DCAR_021128

Degradation (151):
DCAR_024604, DCAR_011581, DCAR_015232, DCAR_028698, DCAR_005772, DCAR_002848, DCAR_016413, DCAR_010887, DCAR_023651, DCAR_002730, DCAR_024488, DCAR_005893, DCAR_016275, DCAR_026381, DCAR_027375, DCAR_018330, DCAR_021130, DCAR_013899, DCAR_014698, DCAR_019830, DCAR_019790, DCAR_010915, DCAR_010888, DCAR_004526, DCAR_014258,
DCAR_007798, DCAR_010913, DCAR_022167, DCAR_017192, DCAR_004523, DCAR_020527, DCAR_015929, DCAR_008788, DCAR_021268, DCAR_010911, DCAR_006769, DCAR_001819, DCAR_030494, DCAR_015400, DCAR_028122, DCAR_010890, DCAR_012518, DCAR_010917, DCAR_021333, DCAR_010903, DCAR_030511, DCAR_014099, DCAR_021983, DCAR_004524, DCAR_010914,
DCAR_004205, DCAR_002878, DCAR_010772, DCAR_012950, DCAR_025915, DCAR_005381, DCAR_013626, DCAR_015195, DCAR_019079, DCAR_028119, DCAR_019087, DCAR_006443, DCAR_026628, DCAR_019766, DCAR_010916, DCAR_022565, DCAR_026739, DCAR_014885, DCAR_000645, DCAR_012001, DCAR_011316, DCAR_029164, DCAR_019739, DCAR_014237, DCAR_006218,
DCAR_010695, DCAR_027913, DCAR_026552, DCAR_027690, DCAR_012366, DCAR_004525, DCAR_000477, DCAR_016749, DCAR_004602, DCAR_016385, DCAR_008338, DCAR_027187, DCAR_009790, DCAR_023336, DCAR_015756, DCAR_012479, DCAR_007407, DCAR_000895, DCAR_001418, DCAR_019287, DCAR_020510, DCAR_026434, DCAR_021776, DCAR_027059, DCAR_021131,
DCAR_030790, DCAR_027053, DCAR_003232, DCAR_031208, DCAR_007497, DCAR_015194, DCAR_027295, DCAR_024205, DCAR_025248, DCAR_030160, DCAR_003805, DCAR_010889, DCAR_002835, DCAR_007785, DCAR_004712, DCAR_015193, DCAR_023301, DCAR_027689, DCAR_003879, DCAR_006658, DCAR_013895, DCAR_021284, DCAR_025712, DCAR_011507, DCAR_028144,
DCAR_031623, DCAR_025524, DCAR_025506, DCAR_016752, DCAR_017819, DCAR_001339, DCAR_016258, DCAR_026598, DCAR_005792, DCAR_025065, DCAR_004312, DCAR_004527, DCAR_027659, DCAR_007249, DCAR_002487, DCAR_030480, DCAR_005578, DCAR_015091, DCAR_019918, DCAR_001651, DCAR_025711, DCAR_024662, DCAR_021183, DCAR_009762, DCAR_017053,
DCAR_021923

Trafficking (51):
DCAR_010046, DCAR_026704, DCAR_003803, DCAR_030018, DCAR_023974, DCAR_016729, DCAR_013880, DCAR_010058, DCAR_019098, DCAR_010402, DCAR_008920, DCAR_000770, DCAR_003165, DCAR_007833, DCAR_010257, DCAR_024501, DCAR_015896, DCAR_003505, DCAR_006627, DCAR_008847, DCAR_019669, DCAR_008744, DCAR_013617, DCAR_018469, DCAR_023705,
DCAR_026588, DCAR_003844, DCAR_016139, DCAR_026578, DCAR_015337, DCAR_015332, DCAR_009002, DCAR_014088, DCAR_007641, DCAR_021533, DCAR_007772, DCAR_003742, DCAR_021690, DCAR_023412, DCAR_001501, DCAR_022702, DCAR_004456, DCAR_003550, DCAR_013714, DCAR_009493, DCAR_018470, DCAR_009659, DCAR_017432, DCAR_007873, DCAR_026409,
DCAR_030132

Droplet-associated activities (35):
DCAR_000642 DCAR_002121 DCAR_002819 DCAR_003073 DCAR_003355 DCAR_003418 DCAR_003515 DCAR_003969 DCAR_004605 DCAR_005804 DCAR_005805 DCAR_007504 DCAR_007505 DCAR_007506 DCAR_008341 DCAR_010679 DCAR_015060 DCAR_016034 DCAR_018075 DCAR_018333 DCAR_019606 DCAR_020171 DCAR_021717 DCAR_022147 DCAR_023088
DCAR_023179 DCAR_023581 DCAR_026163 DCAR_027341 DCAR_027343 DCAR_027474 DCAR_030259 DCAR_030260 DCAR_031429 DCAR_031610

MapMan bin: Lipid metabolism
Identifier: 5
Child terms with annotated genes: Lipid metabolism > fatty acid biosynthesis (164); Lipid metabolism > glycerolipid biosynthesis (106); Lipid metabolism > galactolipid and sulfolipid biosynthesis (16); Lipid metabolism > sphingolipid biosynthesis (36); Lipid metabolism > phytosterol biosynthesis (34); Lipid metabolism > lipid A biosynthesis (6); Lipid metabolism > lipid degradation (151); Lipid metabolism > lipid trafficking (51); Lipid metabolism > lipid droplet-associated activities (35)
